Organism: Fusarium austroafricanum. Proteins placed by automatic annotation (unreviewed entries).

Sub-pathway: acetoacetyl-CoA from succinyl-CoA
Step 1 of 1: 3-oxoacid CoA-transferase (EC 2.8.3.5). Genes: F53441_8592 (A0A8H4NWE2), F53441_1317 (A0A8H4P447)
  a 3-oxo acid + succinyl-CoA = a 3-oxoacyl-CoA + succinate [RHEA:24564]

Pathway: succinyl-CoA degradation (ketone metabolism) in Fusarium austroafricanum.
